Peptide metabolism in Thermus scotoductus SA 01
Subsystem of AGORA2 Thermus scotoductus SA 01, a genome-scale metabolic model of Thermus scotoductus SA 01, version 2.01. It holds 18 reactions and 4 genes.

reaction | equation | compartment | EC | gene rule | PMID
Hydrolysis of L-alanyl-L-aspartate | L-alanyl-L-aspartate + H2O ⇌ L-alanine + L-aspartate | cytosol | 3.4.11.23 | TSC_RS10915 or TSC_RS00555 or (TSC_RS11440 or TSC_RS07660) | -
Hydrolysis of L-alanyl-L-glutamine | L-alanyl-L-glutamine + H2O ⇌ L-alanine + L-glutamine | cytosol | 3.4.11.23 | TSC_RS10915 or TSC_RS00555 or (TSC_RS11440 or TSC_RS07660) | -
Hydrolysis of L-alanyl-L-glutamate | L-alanyl-L-glutamate + H2O ⇌ L-alanine + L-glutamate | cytosol | 3.4.11.23 | TSC_RS10915 or TSC_RS00555 or (TSC_RS11440 or TSC_RS07660) | -
Hydrolysis of L-alanylglycine | L-alanylglycine + H2O ⇌ L-alanine + Glycine | cytosol | 3.4.11.23 | TSC_RS10915 or TSC_RS00555 or (TSC_RS11440 or TSC_RS07660) | -
Hydrolysis of L-alanyl-L-histidine | L-alanyl-L-histidine + H2O ⇌ L-alanine + L-histidine | cytosol | 3.4.11.23 | TSC_RS10915 or TSC_RS00555 or (TSC_RS11440 or TSC_RS07660) | -
Hydrolysis of L-alanyl-L-leucine | L-alanyl-L-leucine + H2O ⇌ L-alanine + L-leucine | cytosol | 3.4.11.23 | TSC_RS10915 or TSC_RS00555 or (TSC_RS11440 or TSC_RS07660) | -
Hydrolysis of L-alanyl-L-threonine | L-alanyl-L-threonine + H2O ⇌ L-alanine + L-threonine | cytosol | 3.4.11.23 | TSC_RS10915 or TSC_RS00555 or (TSC_RS11440 or TSC_RS07660) | -
Hydrolysis of L-methionyl-L-alanine | H2O + L-methionyl-L-alanine ⇌ L-alanine + L-methionine | cytosol | 3.4.11.23 | TSC_RS10915 or TSC_RS00555 or (TSC_RS11440 or TSC_RS07660) | -
Hydrolysis of Glycyl-L-methionine | Glycyl-L-methionine + H2O ⇌ Glycine + L-methionine | cytosol | 3.4.11.23 | TSC_RS10915 or TSC_RS00555 or (TSC_RS07660 or TSC_RS11440) | -
Hydrolysis of Glycyl-L-asparagine | Glycyl-L-asparagine + H2O ⇌ L-asparagine + Glycine | cytosol | 3.4.11.23 | TSC_RS10915 or TSC_RS00555 or (TSC_RS11440 or TSC_RS07660) | -
Hydrolysis of Glycyl-L-aspartate | Glycyl-L-aspartate + H2O ⇌ L-aspartate + Glycine | cytosol | 3.4.11.23 | TSC_RS10915 or TSC_RS00555 or (TSC_RS11440 or TSC_RS07660) | -
Hydrolysis of Glycyl-L-glutamine | Glycyl-L-glutamine + H2O ⇌ L-glutamine + Glycine | cytosol | 3.4.11.23 | TSC_RS10915 or TSC_RS00555 or (TSC_RS07660 or TSC_RS11440) | -
Hydrolysis of Glycyl-L-glutamate | Glycyl-L-glutamate + H2O ⇌ L-glutamate + Glycine | cytosol | 3.4.11.23 | TSC_RS10915 or TSC_RS00555 or (TSC_RS07660 or TSC_RS11440) | -
Hydrolysis of Glycylleucine | Glycylleucine + H2O ⇌ Glycine + L-leucine | cytosol | 3.4.11.2 | TSC_RS10915 or TSC_RS00555 or (TSC_RS11440 or TSC_RS07660) | -
Hydrolysis of Glycylphenylalanine | Glycylphenylalanine + H2O ⇌ Glycine + L-phenylalanine | cytosol | 3.4.11.2 | TSC_RS10915 or TSC_RS00555 or (TSC_RS07660 or TSC_RS11440) | -
Hydrolysis of Prolylglycine | Glycylproline + H2O ⇌ Glycine + L-proline | cytosol | 3.4.13.18 | TSC_RS10915 or TSC_RS00555 or (TSC_RS07660 or TSC_RS11440) | -
Hydrolysis of Glycyl-L-tyrosine | Glycyl-L-tyrosine + H2O ⇌ Glycine + L-tyrosine | cytosol | 3.4.11.23 | TSC_RS10915 or TSC_RS00555 or (TSC_RS11440 or TSC_RS07660) | -
Gly-Cys aminopeptidase | Gly-Cys + H2O → L-cysteine + Glycine | cytosol | - | TSC_RS10915 or TSC_RS00555 or (TSC_RS11440 or TSC_RS07660) | -

Genes: TSC_RS10915, TSC_RS00555, TSC_RS11440, TSC_RS07660